A KEGG organism pathway
Organism: Deefgea piscis (Prokaryotes > Bacteria > Betaproteobacteria > Deefgea)
Derived from the reference map by orthology, which does not show that the pathway is active here.

Reaction sequence 1
1) Pantothenate => D-4'-Phosphopantothenate. ATP + Pantothenate <=> ADP + D-4'-Phosphopantothenate (R03018, EC 2.7.1.33). Catalysed by type III pantothenate kinase: HQN60_08870.
2) D-4'-Phosphopantothenate => (R)-4'-Phosphopantothenoyl-L-cysteine. CTP + D-4'-Phosphopantothenate + L-Cysteine <=> CMP + Diphosphate + (R)-4'-Phosphopantothenoyl-L-cysteine (R04231, EC 6.3.2.5). Catalysed by phosphopantothenoylcysteine decarboxylase / phosphopantothenate---cysteine ligase: coaBC (HQN60_14180).
3) (R)-4'-Phosphopantothenoyl-L-cysteine => Pantetheine 4'-phosphate. (R)-4'-Phosphopantothenoyl-L-cysteine <=> Pantetheine 4'-phosphate + CO2 (R03269, EC 4.1.1.36). Catalysed by phosphopantothenoylcysteine decarboxylase / phosphopantothenate---cysteine ligase: coaBC.
4) Pantetheine 4'-phosphate <=> Dephospho-CoA. ATP + Pantetheine 4'-phosphate <=> Diphosphate + Dephospho-CoA (R03035, EC 2.7.7.3). Catalysed by pantetheine-phosphate adenylyltransferase: coaD (HQN60_03505).
5) Dephospho-CoA => CoA. ATP + Dephospho-CoA <=> ADP + CoA (R00130, EC 2.7.1.24). Catalysed by dephospho-CoA kinase: HQN60_03820.

Reaction sequence 2 (genes listed for only part of it)
1) L-Valine <=> 3-Methyl-2-oxobutanoic acid. L-Valine + 2-Oxoglutarate <=> 3-Methyl-2-oxobutanoic acid + L-Glutamate (R01214, EC 2.6.1.42). Catalysed by branched-chain amino acid aminotransferase: HQN60_09455.
2) 3-Methyl-2-oxobutanoic acid => 2-Dehydropantoate. 5,10-Methylenetetrahydrofolate + 3-Methyl-2-oxobutanoic acid + H2O <=> Tetrahydrofolate + 2-Dehydropantoate (R01226, EC 2.1.2.11). Catalysed by 3-methyl-2-oxobutanoate hydroxymethyltransferase: panB (HQN60_09845).
3) 2-Dehydropantoate <=> (R)-Pantoate. Reaction R02472. No gene is listed for this step.
4) New starting compound: L-Aspartate => beta-Alanine. L-Aspartate <=> beta-Alanine + CO2 (R00489, EC 4.1.1.11). Catalysed by aspartate 1-decarboxylase: HQN60_04210.
5) (R)-Pantoate + beta-Alanine => Pantothenate. ATP + (R)-Pantoate + beta-Alanine <=> AMP + Diphosphate + Pantothenate (R02473, EC 6.3.2.1). Catalysed by pantoate--beta-alanine ligase: HQN60_09850.

Further reactions
CoA + Apo-[acyl-carrier protein] => Acyl-carrier protein + Adenosine 3',5'-bisphosphate. CoA + Apo-[acyl-carrier protein] <=> Adenosine 3',5'-bisphosphate + Acyl-carrier protein (R01625, EC 2.7.8.-). Catalysed by 4'-phosphopantetheinyl transferase: HQN60_08895.
Pyruvate => (S)-2-Acetolactate. (S)-2-Acetolactate + CO2 <=> 2 Pyruvate (R00226, EC 2.2.1.6). Catalysed by acetolactate synthase I/II/III large subunit: ilvB (HQN60_08355); acetolactate synthase I/III small subunit: ilvN (HQN60_08350).
(S)-2-Acetolactate => (R)-2,3-Dihydroxy-3-methylbutanoate. (R)-2,3-Dihydroxy-3-methylbutanoate + NADP+ <=> (S)-2-Acetolactate + NADPH + H+ (R04439, EC 1.1.1.86). Catalysed by ketol-acid reductoisomerase: ilvC (HQN60_08345).
(R)-2,3-Dihydroxy-3-methylbutanoate => 3-Methyl-2-oxobutanoic acid. (R)-2,3-Dihydroxy-3-methylbutanoate <=> 3-Methyl-2-oxobutanoic acid + H2O (R04441, EC 4.2.1.9). Catalysed by dihydroxy-acid dehydratase: ilvD (HQN60_04080).
Pantetheine => Pantetheine 4'-phosphate. ATP + Pantetheine <=> ADP + Pantetheine 4'-phosphate (R02971, EC 2.7.1.33). Catalysed by type III pantothenate kinase: HQN60_08870.
N-((R)-Pantothenoyl)-L-cysteine => (R)-4'-Phosphopantothenoyl-L-cysteine. ATP + N-((R)-Pantothenoyl)-L-cysteine <=> ADP + (R)-4'-Phosphopantothenoyl-L-cysteine (R04391, EC 2.7.1.33). Catalysed by type III pantothenate kinase: HQN60_08870.

This pathway is Pantothenate and CoA biosynthesis - Deefgea piscis.
KEGG pathway dee00770
Class: Metabolism > Metabolism of cofactors and vitamins

Modules complete in this genome
Valine/isoleucine biosynthesis, pyruvate => valine / 2-oxobutanoate => isoleucine (M00019)
Coenzyme A biosynthesis, pantothenate => CoA (M00120)
